Amino Acid Metabolism in Rhodococcus fascians A44A A44a
Subsystem of EMBL GEMs Rhodococcus fascians A44A A44a, a genome-scale metabolic model of Rhodococcus fascians A44A A44a. It holds 4 reactions and 7 genes.
The model file names no subsystems; reactions are grouped by the subsystem or pathway that their identifiers have in BiGG, VMH, KEGG or MetaCyc, so a group may be only a fragment of its pathway.

1. L-alanine dehydrogenase (ALAD_L), EC 1.4.1.1
   L-Alanine + H2O + NAD+ -> H+ + NADH + Ammonium + Pyruvate  (cytosol)
   Genes: WP_037184608.1

2. Pyridoxal-5-phosphate synthase (PLPS)
   Glyceraldehyde 3-phosphate + L-Glutamine + Alpha-D-Ribose 5-phosphate -> L-Glutamate + H+ + 3 H2O + Phosphate + Pyridoxal 5'-phosphate  (cytosol)
   Genes: WP_019663999.1 and WP_020110149.1

3. Ornithine transacetylase (ORNTAC), EC 2.3.1.35
   N2-Acetyl-L-ornithine + L-Glutamate <-> N-Acetyl-L-glutamate + Ornithine  (cytosol)
   Genes: WP_019665802.1 or WP_032365003.1 or WP_037181560.1

4. PUTA3, EC 1.2.1.88
   L-Glutamate 5-semialdehyde + H2O + NAD+ -> L-Glutamate + 2 H+ + NADH  (cytosol)
   Genes: WP_099052213.1